Organism: Ananas comosus
Source: MapMan bin assignment (PLAZA 5.0)

Genes assigned to this bin (2):
- Aco018400
- LOC109724655 (uncharacterized LOC109724655)

MapMan bin: Protein biosynthesis > organelle machinery > mitochondrial ribosome > small ribosomal subunit proteome > component mtRPS21 or psRPS21
Identifier: 17.7.1.2.18
Parent bin: Protein biosynthesis > organelle machinery > mitochondrial ribosome > small ribosomal subunit proteome
